# Etv1
Organism: Mus musculus (translated from human by orthology)
Modification: phosphorylation
Evidence: text mining, prediction, high-throughput screens or automatic expansion of pathway diagrams; not curated as such by hand; the effect may be indirect
Protein name: ETS translocation variant 1

Proteins and sites reported downstream:
Etv5: Ser367 [REACH; PMID 25866208]